# Selenocompound metabolism - Devosia polycyclovorans
KEGG pathway dpv00450
Organism: Devosia polycyclovorans (Prokaryotes > Bacteria > Alphaproteobacteria > Devosia)
Genes are placed on KEGG's reference pathway by orthology. The organism may not use every step.
Class: Metabolism > Metabolism of other amino acids

[Reactions]
L-Selenocysteine => L-Alanine + Hydrogen selenide. L-Selenocysteine + Reduced acceptor <=> Hydrogen selenide + L-Alanine + Acceptor (R03599, EC 4.4.1.16). Catalysed by cysteine desulfurase / selenocysteine lyase: ACE4RL_12670.
Selenate => Adenylyl selenate. ATP + Selenate <=> Diphosphate + Adenylyl selenate (R04929, EC 2.7.7.4). Catalysed by bifunctional enzyme CysN/CysC: cysN (ACE4RL_10630); sulfate adenylyltransferase subunit 2: cysD (ACE4RL_10625).
L-Selenocystathionine => Selenohomocysteine. L-Selenocystathionine + H2O <=> Selenohomocysteine + Ammonia + Pyruvate (R04941, EC 4.4.1.13). Catalysed by cysteine-S-conjugate beta-lyase: metC (ACE4RL_13440).
Selenohomocysteine => L-Selenomethionine. Selenohomocysteine + 5-Methyltetrahydropteroyltri-L-glutamate <=> L-Selenomethionine + Tetrahydropteroyltri-L-glutamate (R09365, EC 2.1.1.13). Catalysed by 5-methyltetrahydrofolate--homocysteine methyltransferase: metH (ACE4RL_12230).
L-Selenomethionine => Selenomethionyl-tRNA(Met). ATP + L-Selenomethionine + tRNA(Met) <=> AMP + Diphosphate + Selenomethionyl-tRNA(Met) (R04773, EC 6.1.1.10). Catalysed by methionyl-tRNA synthetase: metG (ACE4RL_12205).
Selenite => Hydrogen selenide. Hydrogen selenide + 3 NADP+ + 3 H2O <=> Selenite + 3 NADPH + 5 H+ (R03596, EC 1.8.1.9). Catalysed by thioredoxin reductase (NADPH): trxB (ACE4RL_08365), ACE4RL_09665.
Methylselenic acid => Methaneselenol. 2 NADPH + 2 H+ + Methylselenic acid <=> 2 NADP+ + 2 H2O + Methaneselenol (R09372, EC 1.8.1.9). Catalysed by thioredoxin reductase (NADPH): trxB, ACE4RL_09665.
